Organism: Petunia axillaris
Source: MapMan bin assignment (PLAZA 5.0)

Genes assigned to this bin (2):
- Peaxi162Scf00034g00145
- Peaxi162Scf00035g00315

MapMan bin: Phytohormone action > signalling peptides > CRP (cysteine-rich-peptide) category > EPF/EPFL-peptide activity > EPF-peptide receptor (TMM)
Identifier: 11.10.2.3.3
Parent bin: Phytohormone action > signalling peptides > CRP (cysteine-rich-peptide) category > EPF/EPFL-peptide activity
